Organism: Oryza brachyantha
Source: MapMan bin assignment (PLAZA 5.0)

Genes assigned to this bin (3):
- LOC102710582 (polyamine oxidase 3)
- LOC102711526 (polyamine oxidase 4)
- LOC102711798 (polyamine oxidase 5)

MapMan bin: Polyamine metabolism > polyamine degradation > FAD-dependent polyamine oxidase activities > peroxisomal polyamine oxidase (PAO2/3/4)
Identifier: 8.5.2.2
Parent bin: Polyamine metabolism > polyamine degradation > FAD-dependent polyamine oxidase activities
